# Glycosphingolipid biosynthesis - globo and isoglobo series - Pseudophryne corroboree (corroboree frog)
KEGG pathway pcob00603
Organism: Pseudophryne corroboree (corroboree frog) (Eukaryotes > Animals > Amphibians > Anura)
Derived from the reference map by orthology, which does not show that the pathway is active here.
Class: Metabolism > Glycan biosynthesis and metabolism

Reactions
- (Gal)4 (GalNAc)1 (Glc)1 (GlcNAc)1 (Cer)1 => (Gal)4 (GalNAc)1 (Glc)1 (GlcNAc)1 (LFuc)1 (Cer)1. GDP-L-fucose + G00103 <=> GDP + G00104 (R05904, EC 2.4.1.152). Catalysed by 4-galactosyl-N-acetylglucosaminide 3-alpha-L-fucosyltransferase: FUT9 (134909761).
- Galactosylgloboside => Monosialylgalactosylgloboside. CMP-N-acetylneuraminate + Galactosylgloboside <=> CMP + Monosialylgalactosylgloboside (R05967, EC 2.4.3.2). Catalysed by beta-galactoside alpha-2,3-sialyltransferase (sialyltransferase 4B): ST3GAL2 (134969731).
